pyrimidine deoxyribonucleotides de novo biosynthesis I

Organism: Populus trichocarpa
Source: PoplarCyc Gramene table (computationally predicted pathway/genome database)
The source copy stores no step order; order and directions below are inferred from shared metabolites.

Reactions in order:
1. UDP + a reduced thioredoxin => dUDP + an oxidized thioredoxin + H2O (EC 1.17.4.1; UDPREDUCT-RXN)
   enzyme: ribonucleoside-diphosphate reductase, encoded by GDPS-49672, GDPS-47929, GDPS-47376, GDPS-45524, GDPS-49390, GDPS-48200, GDPS-46886, GDPS-49459
2. ATP + dUDP => ADP + dUTP (EC 2.7.4.6; DUDPKIN-RXN)
   enzyme: nucleoside-diphosphate kinase, encoded by GDPS-46227, GDPS-52785, GDPS-47955, GDPS-45539, GDPS-49613, GDPS-52276, GDPS-45540, GDPS-49614
3. dUTP + H2O => H+ + dUMP + diphosphate (EC 3.6.1.23, 3.6.1.9; DUTP-PYROP-RXN)
   enzyme: dUTP diphosphatase, encoded by GDPS-51187, GDPS-52717, GDPS-49291
4. a 5,10-methylenetetrahydrofolate + dUMP => dTMP + a 7,8-dihydrofolate (EC 2.1.1.45; THYMIDYLATESYN-RXN)
   enzyme: thymidylate synthase, encoded by GDPS-52484, GDPS-47311, GDPS-53080, GDPS-47585, GDPS-47586, GDPS-47587
5. ATP + dTMP => ADP + dTDP (EC 2.7.4.12, 2.7.4.13, 2.7.4.9; DTMPKI-RXN)
   enzyme: dTMP kinase, encoded by GDPS-53864
6. ATP + dTDP => ADP + dTTP (EC 2.7.4.6; DTDPKIN-RXN)
   enzyme: nucleoside-diphosphate kinase, encoded by GDPS-46227, GDPS-52785, GDPS-47955, GDPS-45539, GDPS-49613, GDPS-52276, GDPS-45540, GDPS-49614
7. CDP + a reduced thioredoxin => dCDP + an oxidized thioredoxin + H2O (EC 1.17.4.1; CDPREDUCT-RXN)
   enzyme: ribonucleoside-diphosphate reductase, encoded by GDPS-49672, GDPS-47929, GDPS-47376, GDPS-45524, GDPS-49390, GDPS-48200, GDPS-46886, GDPS-49459
8. ATP + dCDP => ADP + dCTP (EC 2.7.4.6; DCDPKIN-RXN)
   enzyme: nucleoside-diphosphate kinase, encoded by GDPS-46227, GDPS-52785, GDPS-47955, GDPS-45539, GDPS-49613, GDPS-52276, GDPS-45540, GDPS-49614

Genes (26): GDPS-49672, GDPS-47929, GDPS-47376, GDPS-45524, GDPS-49390, GDPS-48200, GDPS-46886, GDPS-49459, GDPS-46227, GDPS-52785, GDPS-47955, GDPS-45539, GDPS-49613, GDPS-52276, GDPS-45540, GDPS-49614, GDPS-51187, GDPS-52717, GDPS-49291, GDPS-52484, GDPS-47311, GDPS-53080, GDPS-47585, GDPS-47586, GDPS-47587, GDPS-53864

Identifier: PWY0-166
Pathway class: Pyrimidine Deoxyribonucleotide De Novo Biosynthesis
Evidence in the reference record: experimental

Summary (from the reference record of this pathway):
General background: The de novo biosynthesis of pyrimidine deoxyribonucleotides concerns the conversion and interconversion of the pyrimidine ribonucleotides, i.e. UDP and CDP (compare pyrimidine ribonucleotides interconversion) to their various deoxy derivatives. Pyrimidine deoxyribonucleotides are building stones of the DNA and are involved in many other cellular processes considered of vital importance for plant growth and development [PMID 16669783] [PMID 14977572]. About the pathway: Many of the enzymes involved in this pathway have not yet been characterized in Arabidopsis thaliana or in other plants in general. Insofar the pathway as a whole is not fully supported by the scientific literature. Some of the enzymes such as nucleoside-diphosphate kinases (NDK's) contributing to the depicted pathway may overlap functionally with other similar pathways. The AtNDK-2 participating in the modification of pyrimidine and purine nucleotides [PMID 12506203] [PMID 15465053] has been identified and characterized in Arabidopsis thaliana, however, the full biochemical scope in terms of suitable substrates and involvement in other biosyntheses still awaits further research. It has already been shown that NDK's influence phytochrome mediated growth and developmental processes [PMID 15561724], interact with mitogen-activated protein kinases (MAPKs) to mitigate environmental stress caused by reactive oxygen species (ROS) [PMID 12506203] and are involved in auxin-regulated processes [PMID 15927941]. The bi-functional dihydrofolat reductase (DHFR)/thymidylate synthase (TS) involved in the interconversion of dUMP and dTMP pyrimidines has been identified in Arabidopsis however its biochemically characterization remains to be carried out [PMID 8374616]. One of the enzymes committed to catalyze the first steps in this pathway, the interconversion of pyrimidines such as UDP and CDP to their deoxygenated form, i.e. ribonucleotide reductase (RNR - EC 1.17.4.1) has been found to form a heterodimer consisting of two R1 (large subunit) and two R2 (small subunit) components. The large subunit of RNR is encoded by a single gene in Arabidopsis [PMID 7821432] whereas the small subunit of RNR is encoded by a small gene family of three genes [PMID 16399800]. Both subunits have been isolated and characterized [PMID 17346262] and their molecular function to express ribonucleotide reductase activity demonstrated as a protein complex [PMID 10542051].
